Organism: Oryza nivara

Inferred computationally, by protein orthology, from the curated rice pathway; names of forms and residue numbers follow that pathway's proteins.

Steps in order:

(1) Ent-kaurene oxidase
ent-kaur-16-ene + O2 + NADPH + H+ → H2O + NADP+ + ent-kaur-16-en-19-ol
Compartment: cytosol
Where:
  ent-kaur-16-ene = ent-kaurene
Next: step 2

(2) ent-kaur-16-en-19-ol+NADPH+H++O2->ent-kaur-16-en-19-al+NADP++H2O
ent-kaur-16-en-19-ol + NADPH + H+ + O2 → ent-kaur-16-en-19-al + NADP+ + H2O
Compartment: cytosol
Next: step 3

(3) ent-kaur-16-en-19-al+NADPH+H++O2->ent-kaurenoate+NADP++H2O
ent-kaur-16-en-19-al + NADPH + H+ + O2 → ent-kaurenoate + NADP+ + H2O
Compartment: cytosol
Enzyme or catalyst: Ent-kaurene oxidase [endoplasmic reticulum membrane], ent-kaurene oxidase activity (EC 1.14.14.86)
Where:
  ent-kaurenoate = ent-kaur-16-en-19-oic acid
  Ent-kaurene oxidase = any of ONIVA06G22790, ONIVA06G22750, ONIVA06G22770
Next: step 4

(4) Ent-kaurenoic acid oxidase
ent-kaurenoate + O2 + NADPH + H+ → ent-7-alpha-hydroxykaurenoate + H2O + NADP+
Compartment: cytosol
Enzyme or catalyst: ONIVA06G00640, ent-kaurenoic acid monooxygenase activity (EC 1.14.14.107)
Where:
  ent-7-alpha-hydroxykaurenoate = ent-7alpha-hydroxykaur-16-en-19-oic acid
Next: step 5

(5) ent-7-alpha-hydroxykaurenoate+NADPH+H++O2->GA12-aldehyde+NADP++H2O
ent-7-alpha-hydroxykaurenoate + NADPH + H+ + O2 → GA12-aldehyde + NADP+ + H2O
Compartment: cytosol
Enzyme or catalyst: ONIVA06G00640, obsolete ent-7-alpha-hydroxykaurenoate oxidase activity
Where:
  GA12-aldehyde = gibberellin A12 aldehyde
Next: step 6

(6) GA12-aldehyde+NADPH+O2->GA12+NADP++H2O
GA12-aldehyde + NADPH + H+ + O2 → GA12 + NADP+ + H2O
Compartment: cytosol
Enzyme or catalyst: ONIVA06G00640, obsolete gibberellin 12-aldehyde oxidase activity
Where:
  GA12 = gibberellin A12

Genes (4): ONIVA06G00640, ONIVA06G22750, ONIVA06G22770, ONIVA06G22790

Name of the pathway: GA12 biosynthesis
Plant Reactome R-ONI-1119557; GO: gibberellin 12 biosynthetic process (GO:0033470)

Parent pathway: Hormone signaling, transport, and metabolism